One subsystem of EMBL GEMs Streptomyces kebangsaanensis SUK12, a genome-scale metabolic model of Streptomyces kebangsaanensis SUK12: 35 reactions and 26 genes.
The model file names no subsystems; reactions are grouped by the subsystem or pathway that their identifiers have in BiGG, VMH, KEGG or MetaCyc, so a group may be only a fragment of its pathway.

1. 4 aminobutyrate reversible transport in via proton symport
   4-Aminobutanoate [extracellular space] + H+ [extracellular space] <=> 4-Aminobutanoate [cytosol] + H+ [cytosol]
   Genes: WP_073948370.1

2. Acetaldehyde reversible transport
   Acetaldehyde [extracellular space] <=> Acetaldehyde [cytosol]
   Genes: none (spontaneous)

3. N-acetylneuraminate proton symport
   N-Acetylneuraminate [extracellular space] + H+ [extracellular space] => N-Acetylneuraminate [cytosol] + H+ [cytosol]
   Genes: WP_073950517.1

4. D arabinose reversible transport
   D Arabinose [extracellular space] <=> D Arabinose [cytosol]

5. L arganine reversible transport via proton symport
   L-Arginine [extracellular space] + H+ [extracellular space] => L-Arginine [cytosol] + H+ [cytosol]
   Genes: WP_073947155.1

6. ARGtiDF
   L-Arginine [extracellular space] <=> L-Arginine [cytosol]
   Genes: WP_073949048.1

7. Benzoate transport (diffusion)
   Benzoate [extracellular space] <=> Benzoate [cytosol]
   Genes: none (spontaneous)

8. Choline transport via proton symport
   Choline [extracellular space] + H+ [extracellular space] <=> Choline [cytosol] + H+ [cytosol]
   Genes: WP_073948125.1

9. CO2 transporter via diffusion
   CO2 [extracellular space] <=> CO2 [cytosol]
   Genes: none (spontaneous)

10. CO transporter via diffusion
   Carbon monoxide [cytosol] <=> Carbon monoxide [extracellular space]

11. Deoxyadenosine transport in via proton symport
   Deoxyadenosine [extracellular space] + H+ [extracellular space] => Deoxyadenosine [cytosol] + H+ [cytosol]
   Genes: WP_073952049.1

12. Ethanolamine transport via diffusion  extracellular
   Ethanolamine [extracellular space] <=> Ethanolamine [cytosol]

13. Glyceraldehyde facilitated diffusion
   D-Glyceraldehyde [extracellular space] <=> D-Glyceraldehyde [cytosol]
   Genes: WP_073947501.1 or WP_073951218.1 or WP_073952714.1

14. Glycerol transport via channel
   Glycerol [cytosol] <=> Glycerol [extracellular space]
   Genes: WP_073947501.1 or WP_073951218.1 or WP_073952714.1

15. Guanosine transport in via proton symport
   Guanosine [extracellular space] + H+ [extracellular space] => Guanosine [cytosol] + H+ [cytosol]
   Genes: WP_073952049.1

16. H2O transport via diffusion
   H2O [extracellular space] <=> H2O [cytosol]
   Genes: none (spontaneous)

17. H2St
   Hydrogen sulfide [extracellular space] <=> Hydrogen sulfide [cytosol]
   Genes: none (spontaneous)

18. Potassium reversible transport  via proton symport
   H+ [extracellular space] + Potassium [extracellular space] => H+ [cytosol] + Potassium [cytosol]
   Genes: WP_073946133.1 or WP_073950965.1

19. LYStiDF
   L-Lysine [extracellular space] <=> L-Lysine [cytosol]
   Genes: WP_073949048.1

20. Melibiose transport in via symport
   H+ [extracellular space] + Melibiose [extracellular space] => H+ [cytosol] + Melibiose [cytosol]

21. Sodium proton antiporter  HNA is 11
   Sodium [cytosol] + H+ [extracellular space] => H+ [cytosol] + Sodium [extracellular space]
   Genes: WP_073946551.1 or WP_073949379.1

22. Ammonia reversible transport
   Ammonium [extracellular space] <=> Ammonium [cytosol]
   Genes: WP_073950239.1 (can also be spontaneous)

23. NMN permease
   NMN [extracellular space] => NMN [cytosol]
   Genes: WP_073945758.1

24. NO transport (diffusion)
   Nitric oxide [extracellular space] <=> Nitric oxide [cytosol]

25. O2 transport  diffusion
   O2 [extracellular space] <=> O2 [cytosol]
   Genes: none (spontaneous)

26. Ornithine transport via diffusion
   Ornithine [extracellular space] <=> Ornithine [cytosol]
   Genes: WP_073949048.1

27. Phosphate reversible transport via symport
   H+ [extracellular space] + Phosphate [extracellular space] <=> H+ [cytosol] + Phosphate [cytosol]
   Genes: WP_073948526.1

28. Pantothenate reversible transport via proton symport
   H+ [extracellular space] + (R)-Pantothenate [extracellular space] <=> H+ [cytosol] + (R)-Pantothenate [cytosol]
   Genes: WP_073952321.1

29. Pantothenate sodium symporter
   Sodium [extracellular space] + (R)-Pantothenate [extracellular space] <=> Sodium [cytosol] + (R)-Pantothenate [cytosol]
   Genes: WP_073950922.1

30. L proline reversible transport via proton symport
   H+ [extracellular space] + L-Proline [extracellular space] <=> H+ [cytosol] + L-Proline [cytosol]
   Genes: WP_073946287.1 or WP_073946563.1 or WP_073947792.1 or WP_073952863.1

31. Na+/Proline-L symporter
   Sodium [extracellular space] + L-Proline [extracellular space] => Sodium [cytosol] + L-Proline [cytosol]
   Genes: WP_073948462.1

32. Spermidine transport out via proton antiport
   Spermidine [cytosol] + H+ [extracellular space] => H+ [cytosol] + Spermidine [extracellular space]
   Genes: WP_079189116.1

33. Succinate transport via proton symport
   H+ [extracellular space] + Succinate [extracellular space] <=> H+ [cytosol] + Succinate [cytosol]
   Genes: WP_073948731.1

34. Urea transport via facilitate diffusion
   Urea [extracellular space] <=> Urea [cytosol]
   Genes: WP_073947501.1 or WP_073949411.1 or WP_073951218.1 or WP_073952714.1

35. Xanthosine transport in via proton symport
   H+ [extracellular space] + Xanthosine [extracellular space] <=> H+ [cytosol] + Xanthosine [cytosol]
   Genes: WP_073952049.1

Genes: WP_073948370.1, WP_073950517.1, WP_073947155.1, WP_073949048.1, WP_073948125.1, WP_073952049.1, WP_073947501.1, WP_073951218.1, WP_073952714.1, WP_073946133.1, WP_073950965.1, WP_073946551.1, WP_073949379.1, WP_073950239.1, WP_073945758.1, WP_073948526.1, WP_073952321.1, WP_073950922.1, WP_073946287.1, WP_073946563.1, WP_073947792.1, WP_073952863.1, WP_073948462.1, WP_079189116.1, WP_073948731.1, WP_073949411.1

Subsystem: Transport, extracellular